Pathway: Pentose and glucuronate interconversions - Fructilactobacillus cliffordii
KEGG pathway fcli00040
Organism: Fructilactobacillus cliffordii (Prokaryotes > Bacteria > Bacilli > Fructilactobacillus)
The steps and any description are KEGG's general ones. This genome's genes are matched to them by orthology.
Class: Metabolism > Carbohydrate metabolism

## Reactions
D-Xylulose <=> D-Xylulose 5-phosphate. ATP + D-Xylulose <=> ADP + D-Xylulose 5-phosphate (R01639, EC 2.7.1.17). Catalysed by xylulokinase: xylB (M3M38_05755).
D-Glucose 1-phosphate => UDP-glucose. UTP + D-Glucose 1-phosphate <=> Diphosphate + UDP-glucose (R00289, EC 2.7.7.9). Catalysed by UTP--glucose-1-phosphate uridylyltransferase: galU (M3M38_03940).
D-Ribulose 5-phosphate <=> D-Xylulose 5-phosphate (R01529, EC 5.1.3.1). Catalysed by ribulose-phosphate 3-epimerase: rpe (M3M38_01050).
D-Ribulose <=> D-Ribulose 5-phosphate. ATP + D-Ribulose <=> ADP + D-Ribulose 5-phosphate (R01526, EC 2.7.1.16). Catalysed by ribulokinase: M3M38_05285.
L-Ribulose <=> L-Ribulose 5-phosphate. ATP + L-Ribulose <=> ADP + L-Ribulose 5-phosphate (R02439, EC 2.7.1.16). Catalysed by ribulokinase: M3M38_05285.
